Cellulophaga baltica 4

Carbohydrate-active enzymes of this genome, by CAZy family (locus or protein name [GenBank protein]).
Taxonomy ID: 1348582
Lineage: cellular organisms; Bacteria; Pseudomonadati; FCB group; Bacteroidota/Chlorobiota group; Bacteroidota; Flavobacteriia; Flavobacteriales; Flavobacteriaceae; Cellulophaga; Cellulophaga baltica
Glycoside Hydrolases (GH) in 83 proteins; GlycosylTransferases (GT) in 32 proteins; Polysaccharide Lyases (PL) in 11 proteins; Carbohydrate Esterases (CE) in 4 proteins; Carbohydrate-Binding Modules (CBM) in 15 proteins

GH2
  M601_008825 [WFO17715.1]
  M601_009000 [WFO17739.1]
  M601_008030 [WFO17591.1]
  M601_009065 (fragment) [WFO17750.1]
  M601_009055 [WFO17748.1]
  M601_008985 [WFO17736.1]
GH3
  M601_005500 [WFO17185.1]
  M601_020175 [WFO15983.1]
  M601_019695 (BglX) [WFO15900.1]
  M601_012660 (BglX) [WFO14790.1]
GH5
  M601_007615 [WFO17529.1]
  M601_006560 (fragment) [WFO18118.1]
  M601_006565 (fragment) [WFO17360.1]
GH5+CBM5
  M601_002090 [WFO16622.1]
GH10
  M601_017375 [WFO15529.1]
GH11
  M601_014870 [WFO15141.1]
GH13
  M601_008730 (fragment) [WFO17697.1]
  M601_008710 (fragment) [WFO18131.1]
  M601_007965 [WFO17579.1]
GH15
  M601_021700 [WFO16224.1]
GH16
  M601_008890 [WFO17722.1]
  M601_009035 [WFO17745.1]
  M601_005610 [WFO17200.1]
  M601_001755 [WFO16565.1]
  M601_009215 [WFO17776.1]
  M601_019700 [WFO15901.1]
  M601_020325 [WFO16004.1]
  M601_009135 [WFO17763.1]
  M601_001645 [WFO16543.1]
  M601_009190 [WFO17772.1]
  M601_017380 [WFO15530.1]
GH20
  M601_021035 [WFO16112.1]
GH23
  M601_021825 [WFO16242.1]
GH23+CBM50+CBM50
  M601_013950 [WFO14987.1]
GH26
  M601_017435 [WFO15536.1]
GH28
  M601_009120 (fragment) [WFO17760.1]
  M601_009140 (fragment) [WFO17764.1]
  M601_009115 (fragment) [WFO17759.1]
  M601_009145 (fragment) [WFO17765.1]
GH29
  M601_009200 [WFO17774.1]
  M601_019890 [WFO15935.1]
  M601_009180 [WFO17770.1]
  M601_020170 [WFO15982.1]
  M601_020165 [WFO15981.1]
GH31
  M601_007220 [WFO17463.1]
GH32
  M601_016960 [WFO15468.1]
GH39
  M601_019960 [WFO15946.1]
GH43
  M601_017385 [WFO15531.1]
GH63
  M601_002420 [WFO16682.1]
GH65
  M601_016745 [WFO15434.1]
GH73+CBM50
  M601_017600 [WFO15559.1]
GH78
  M601_020125 (fragment) [WFO15975.1]
  M601_020120 (fragment) [WFO15974.1]
GH82
  M601_001770 (fragment) [WFO16568.1]
  M601_001765 (fragment) [WFO16567.1]
  M601_001760 (fragment) [WFO16566.1]
  M601_005990 [WFO17272.1]
GH86
  M601_009020 [WFO17743.1]
GH88
  M601_020030 (fragment) [WFO15958.1]
  M601_020035 (fragment) [WFO15959.1]
GH92
  M601_020160 [WFO15980.1]
GH95
  M601_019945 [WFO15943.1]
GH97
  M601_019835 (fragment) [WFO18201.1]
  M601_019840 (fragment) [WFO15925.1]
GH113
  M601_016915 [WFO15461.1]
GH114
  M601_018930 [WFO15778.1]
GH115
  M601_020185 [WFO15984.1]
GH117
  M601_009150 [WFO17766.1]
  M601_009060 [WFO17749.1]
  M601_020040 [WFO15960.1]
  M601_008830 [WFO17716.1]
GH127
  M601_020320 (fragment) [WFO18209.1]
  M601_020335 (fragment) [WFO16006.1]
  M601_020315 (fragment) [WFO16003.1]
  M601_020340 (fragment) [WFO16007.1]
GH130
  M601_011560 [WFO14617.1]
GH144
  M601_012670 [WFO14792.1]
GH171
  M601_018840 [WFO18192.1]
GH173
  M601_011565 [WFO14618.1]
  M601_011555 [WFO14616.1]
GT1
  M601_017610 [WFO15560.1]
GT2
  M601_021775 [WFO16233.1]
  M601_000825 [WFO16403.1]
  M601_016885 [WFO15456.1]
  M601_017885 [WFO15599.1]
  M601_016485 [WFO15391.1]
  M601_000945 [WFO16423.1]
  M601_020985 (fragment) [WFO18215.1]
  M601_020980 [WFO16102.1]
  M601_004220 [WFO16983.1]
  M601_015910 [WFO15296.1]
  M601_020395 [WFO16016.1]
  M601_016935 [WFO15464.1]
  M601_013610 [WFO14932.1]
GT4
  M601_001815 [WFO16577.1]
  M601_013605 [WFO14931.1]
  M601_001800 [WFO16574.1]
  M601_006200 (fragment) [WFO17305.1]
  M601_015940 [WFO15302.1]
  M601_006165 [WFO17300.1]
GT5
  M601_015790 (fragment) [WFO15279.1]
  M601_018675 [WFO15738.1]
GT9
  M601_013645 [WFO14939.1]
GT11
  M601_015930 [WFO15300.1]
GT20
  M601_021695 [WFO16223.1]
GT26
  M601_015885 [WFO15291.1]
GT51
  M601_013930 [WFO14984.1]
  M601_010435 [WFO17959.1]
GT119
  M601_010505 [WFO17969.1]
  M601_017105 (RodA) [WFO18185.1]
GTnc
  M601_004310 [WFO16997.1]
  M601_000990 [WFO16430.1]
PL6
  M601_020260 [WFO15995.1]
  M601_000430 (fragment) [WFO16342.1]
PL7
  M601_000465 [WFO16348.1]
  M601_005265 [WFO17147.1]
PL12
  M601_020270 [WFO18207.1]
PL33
  M601_019925 [WFO15941.1]
PL40
  M601_019855 (fragment) [WFO15928.1]
  M601_019860 (fragment) [WFO15929.1]
  M601_019850 (fragment) [WFO15927.1]
  M601_019920 [WFO15940.1]
PL43
  M601_019950 [WFO15944.1]
CE11
  M601_000730 [WFO18095.1]
CE14
  M601_004695 (Bshb1) [WFO17049.1]
CE20
  M601_020045 (fragment) [WFO15961.1]
  M601_020050 (fragment) [WFO15962.1]
CBM4+CBM4
  M601_017370 [WFO15528.1]
CBM13
  M601_005715 [WFO17220.1]
CBM48+GH13
  M601_003730 [WFO16898.1]
CBM50
  M601_007135 [WFO17448.1]
CBM50+CBM50+CBM50+CBM50+CBM50
  M601_008285 [WFO17630.1]
CBM91
  M601_017430 [WFO18188.1]
CBM98+CBM48+GH13
  M601_008735 (fragment) [WFO17698.1]
CBM99+CBM99
  M601_009015 [WFO17742.1]
CBM103+GH16
  M601_019690 [WFO15899.1]
CBMnc+CBM6
  M601_005705 [WFO17218.1]